(S)-allantoin degradation in Alcaligenes pakistanensis

Class: Nitrogen metabolism. Proteins placed by automatic annotation (unreviewed entries).

Member: ureidoglycolate lyase (EC 4.3.2.3). Genes: allA (GCM10010096_13010, A0A8H9IMT2)
  (S)-ureidoglycolate = urea + glyoxylate [RHEA:11304]
